Lachancea_thermotolerans (Yeast-Species-GEMs, models): Phosphonate and phosphinate metabolism
Organism: Lachancea thermotolerans
17 reactions and 3 genes.

reaction | equation | compartment | EC | gene rule | PMID
r_0885: phosphoethanolamine cytidyltransferase | CTP + H+ + O-phosphoethanolamine → CDP-ethanolamine + diphosphate | cytoplasm | 2.7.7.14 | ECT1 | -
r_2520: ethanolaminephosphotransferase (1-16:0, 2-16:1), ER membrane | diglyceride (1-16:0, 2-16:1) + CDP-ethanolamine → H+ + CMP + phosphatidylethanolamine (1-16:0, 2-16:1) | endoplasmic reticulum membrane | 2.7.8.1, 2.7.8.2 | EPT1 | -
r_2521: ethanolaminephosphotransferase (1-16:1, 2-16:1), ER membrane | diglyceride (1-16:1, 2-16:1) + CDP-ethanolamine → H+ + CMP + phosphatidylethanolamine (1-16:1, 2-16:1) | endoplasmic reticulum membrane | 2.7.8.1, 2.7.8.2 | EPT1 | -
r_2522: ethanolaminephosphotransferase (1-18:0, 2-16:1), ER membrane | diglyceride (1-18:0, 2-16:1) + CDP-ethanolamine → H+ + CMP + phosphatidylethanolamine (1-18:0, 2-16:1) | endoplasmic reticulum membrane | 2.7.8.1, 2.7.8.2 | EPT1 | -
r_2523: ethanolaminephosphotransferase (1-18:1, 2-16:1), ER membrane | diglyceride (1-18:1, 2-16:1) + CDP-ethanolamine → H+ + CMP + phosphatidylethanolamine (1-18:1, 2-16:1) | endoplasmic reticulum membrane | 2.7.8.1, 2.7.8.2 | EPT1 | -
r_2524: ethanolaminephosphotransferase (1-16:0, 2-18:1), ER membrane | diglyceride (1-16:0, 2-18:1) + CDP-ethanolamine → H+ + CMP + phosphatidylethanolamine (1-16:0, 2-18:1) | endoplasmic reticulum membrane | 2.7.8.1, 2.7.8.2 | EPT1 | -
r_2525: ethanolaminephosphotransferase (1-16:1, 2-18:1), ER membrane | diglyceride (1-16:1, 2-18:1) + CDP-ethanolamine → H+ + CMP + phosphatidylethanolamine (1-16:1, 2-18:1) | endoplasmic reticulum membrane | 2.7.8.1, 2.7.8.2 | EPT1 | -
r_2526: ethanolaminephosphotransferase (1-18:0, 2-18:1), ER membrane | diglyceride (1-18:0, 2-18:1) + CDP-ethanolamine → H+ + CMP + phosphatidylethanolamine (1-18:0, 2-18:1) | endoplasmic reticulum membrane | 2.7.8.1, 2.7.8.2 | EPT1 | -
r_2527: ethanolaminephosphotransferase (1-18:1, 2-18:1), ER membrane | diglyceride (1-18:1, 2-18:1) + CDP-ethanolamine → H+ + CMP + phosphatidylethanolamine (1-18:1, 2-18:1) | endoplasmic reticulum membrane | 2.7.8.1, 2.7.8.2 | EPT1 | -
r_2528: cholinephosphotransferase (1-16:0, 2-16:1), ER membrane | diglyceride (1-16:0, 2-16:1) + CDP-choline → H+ + CMP + phosphatidylcholine (1-16:0, 2-16:1) | endoplasmic reticulum membrane | 2.7.8.1, 2.7.8.2 | EPT1 or CPT1 | -
r_2529: cholinephosphotransferase (1-16:1, 2-16:1), ER membrane | diglyceride (1-16:1, 2-16:1) + CDP-choline → H+ + CMP + phosphatidylcholine (1-16:1, 2-16:1) | endoplasmic reticulum membrane | 2.7.8.1, 2.7.8.2 | EPT1 or CPT1 | -
r_2530: cholinephosphotransferase (1-18:0, 2-16:1), ER membrane | diglyceride (1-18:0, 2-16:1) + CDP-choline → H+ + CMP + phosphatidylcholine (1-18:0, 2-16:1) | endoplasmic reticulum membrane | 2.7.8.1, 2.7.8.2 | EPT1 or CPT1 | -
r_2531: cholinephosphotransferase (1-18:1, 2-16:1), ER membrane | diglyceride (1-18:1, 2-16:1) + CDP-choline → H+ + CMP + phosphatidylcholine (1-18:1, 2-16:1) | endoplasmic reticulum membrane | 2.7.8.1, 2.7.8.2 | EPT1 or CPT1 | -
r_2532: cholinephosphotransferase (1-16:0, 2-18:1), ER membrane | diglyceride (1-16:0, 2-18:1) + CDP-choline → H+ + CMP + phosphatidylcholine (1-16:0, 2-18:1) | endoplasmic reticulum membrane | 2.7.8.1, 2.7.8.2 | EPT1 or CPT1 | -
r_2533: cholinephosphotransferase (1-16:1, 2-18:1), ER membrane | diglyceride (1-16:1, 2-18:1) + CDP-choline → H+ + CMP + phosphatidylcholine (1-16:1, 2-18:1) | endoplasmic reticulum membrane | 2.7.8.1, 2.7.8.2 | EPT1 or CPT1 | -
r_2534: cholinephosphotransferase (1-18:0, 2-18:1), ER membrane | diglyceride (1-18:0, 2-18:1) + CDP-choline → H+ + CMP + phosphatidylcholine (1-18:0, 2-18:1) | endoplasmic reticulum membrane | 2.7.8.1, 2.7.8.2 | EPT1 or CPT1 | -
r_2535: cholinephosphotransferase (1-18:1, 2-18:1), ER membrane | diglyceride (1-18:1, 2-18:1) + CDP-choline → H+ + CMP + phosphatidylcholine (1-18:1, 2-18:1) | endoplasmic reticulum membrane | 2.7.8.1, 2.7.8.2 | EPT1 or CPT1 | -

Genes: ECT1, EPT1, CPT1